Pathway: One carbon pool by folate - Thermus antranikianii
KEGG pathway tant00670
Organism: Thermus antranikianii (Prokaryotes > Bacteria > Deinococcota > Thermus)
Projected from a reference pathway through KEGG orthologs, so not all of it need apply to this organism.
Class: Metabolism > Metabolism of cofactors and vitamins

[C1-unit interconversion, prokaryotes (module M00140, complete in this genome)]
(1) Tetrahydrofolate <=> 5,10-Methylenetetrahydrofolate. 5,10-Methylenetetrahydrofolate + Glycine + H2O <=> Tetrahydrofolate + L-Serine (R00945, EC 2.1.2.1). Catalysed by glycine hydroxymethyltransferase: KNN15_02500.
(2) 5,10-Methylenetetrahydrofolate <=> 5,10-Methenyltetrahydrofolate. 5,10-Methylenetetrahydrofolate + NADP+ <=> 5,10-Methenyltetrahydrofolate + NADPH (R01220, EC 1.5.1.5). Catalysed by methylenetetrahydrofolate dehydrogenase (NADP+) / methenyltetrahydrofolate cyclohydrolase: KNN15_09935.
(3) 5,10-Methenyltetrahydrofolate <=> 10-Formyltetrahydrofolate. 5,10-Methenyltetrahydrofolate + H2O <=> 10-Formyltetrahydrofolate + H+ (R01655, EC 3.5.4.9). Catalysed by methylenetetrahydrofolate dehydrogenase (NADP+) / methenyltetrahydrofolate cyclohydrolase: KNN15_09935.
(4) 10-Formyltetrahydrofolate <=> Tetrahydrofolate. Tetrahydrofolate + Formate + ATP <=> ADP + Orthophosphate + 10-Formyltetrahydrofolate (R00943, EC 6.3.4.3). Catalysed by formate--tetrahydrofolate ligase: KNN15_05600.

[Further reactions]
* 5-Methyltetrahydrofolate <=> Tetrahydrofolate. 5-Methyltetrahydrofolate + L-Homocysteine <=> Tetrahydrofolate + L-Methionine (R00946, EC 2.1.1.13). Catalysed by 5-methyltetrahydrofolate--homocysteine methyltransferase: metH (KNN15_11750).
* Tetrahydrofolate <=> 5,10-Methylenetetrahydrofolate. [Protein]-S8-aminomethyldihydrolipoyllysine + Tetrahydrofolate <=> Dihydrolipoylprotein + 5,10-Methylenetetrahydrofolate + Ammonia (R04125, EC 2.1.2.10). Catalysed by glycine cleavage system T protein (aminomethyltransferase): gcvT (KNN15_08455).
* 5,10-Methylenetetrahydrofolate <=> Tetrahydrofolate. 5,10-Methylenetetrahydrofolate + dUMP + NADPH + H+ <=> Tetrahydrofolate + dTMP + NADP+ (R06613, EC 2.1.1.148). Catalysed by thymidylate synthase (FAD): thyX (KNN15_00535).
* 5,10-Methylenetetrahydrofolate => 5-Methyltetrahydrofolate. 5-Methyltetrahydrofolate + NAD+ <=> 5,10-Methylenetetrahydrofolate + NADH + H+ (R07168, EC 1.5.1.54). Catalysed by methylenetetrahydrofolate reductase (NADH): metF (KNN15_04980).
* 5,10-Methenyltetrahydrofolate => Folinic acid. Folinic acid <=> 5,10-Methenyltetrahydrofolate + H2O (R02300, EC 2.1.2.10). Catalysed by glycine cleavage system T protein (aminomethyltransferase): gcvT.
* Folinic acid => 5,10-Methenyltetrahydrofolate. ATP + Folinic acid + H+ <=> ADP + Orthophosphate + 5,10-Methenyltetrahydrofolate (R02301, EC 6.3.3.2). Catalysed by 5-formyltetrahydrofolate cyclo-ligase: KNN15_02290, KNN15_04520.
* 5,10-Methenyltetrahydrofolate => Tetrahydrofolate. 5'-Phosphoribosylglycinamide + 5,10-Methenyltetrahydrofolate + H2O <=> 5'-Phosphoribosyl-N-formylglycinamide + Tetrahydrofolate (R04326, EC 2.1.2.2). Catalysed by phosphoribosylglycinamide formyltransferase 1: purN (KNN15_08655).
* 10-Formyltetrahydrofolate => Tetrahydrofolate. 10-Formyltetrahydrofolate + H2O <=> Formate + Tetrahydrofolate (R00944, EC 3.5.1.10). Catalysed by formyltetrahydrofolate deformylase: purU (KNN15_07220).
* 10-Formyltetrahydrofolate => Tetrahydrofolate. L-Methionyl-tRNA + 10-Formyltetrahydrofolate <=> Tetrahydrofolate + N-Formylmethionyl-tRNA (R03940, EC 2.1.2.9). Catalysed by methionyl-tRNA formyltransferase: fmt (KNN15_03740).
* 10-Formyltetrahydrofolate <=> Tetrahydrofolate. 10-Formyltetrahydrofolate + 5'-Phosphoribosylglycinamide <=> Tetrahydrofolate + 5'-Phosphoribosyl-N-formylglycinamide (R04325, EC 2.1.2.2). Catalysed by phosphoribosylglycinamide formyltransferase 1: purN.
* 10-Formyltetrahydrofolate <=> Tetrahydrofolate. 10-Formyltetrahydrofolate + 1-(5'-Phosphoribosyl)-5-amino-4-imidazolecarboxamide <=> Tetrahydrofolate + 1-(5'-Phosphoribosyl)-5-formamido-4-imidazolecarboxamide (R04560, EC 2.1.2.3). Catalysed by phosphoribosylaminoimidazolecarboxamide formyltransferase / IMP cyclohydrolase: purH (KNN15_10200).

[Modules complete in this genome]
* C1-unit interconversion, prokaryotes (M00140)
* Glycine cleavage system (M00621)
